Terpenoid backbone biosynthesis in Saccharomyces cerevisiae S288C
Subsystem of ecMitoYeast_batch_w_carriers (mitoYeast-GEM), a genome-scale metabolic model of Saccharomyces cerevisiae S288C. It holds 83 reactions and 15 genes.

- isopentenyl diphosphate + pentaprenyl diphosphate + 0.0075075 holo_prot_P18900 -> diphosphate + hexaprenyl diphosphate in the mitochondrion. trans-pentaprenyltranstransferase (No1), encoded by COQ1.
- 2 acetyl-CoA + 3.0864e-07 holo_prot_P41338 -> acetoacetyl-CoA + CoA in the cytoplasm. acetyl-CoA C-acetyltransferase (No1), encoded by ERG10.
- acetoacetyl-CoA + acetyl-CoA + H2O + 0.00066934 holo_prot_P54839 -> 3-hydroxy-3-methylglutaryl-CoA + CoA + H+ in the cytoplasm. hydroxymethylglutaryl CoA synthase (No1), encoded by ERG13.
- 3-hydroxy-3-methylglutaryl-CoA + 2 H+ + 2 NADPH -> pmet_r_0558 in the cytoplasm. hydroxymethylglutaryl CoA reductase (arm), encoded by HMG2 or HMG1.
- 6.00259e-06 holo_prot_P12684 + pmet_r_0558 -> (R)-mevalonate + CoA + 2 NADP(+) in the cytoplasm. hydroxymethylglutaryl CoA reductase (No1), encoded by HMG2.
- (R)-mevalonate + ATP + 1.2684e-05 holo_prot_P07277 -> (R)-5-phosphomevalonic acid + ADP + H+ in the cytoplasm. mevalonate kinase (atp) (No1), encoded by ERG12.
- (R)-5-phosphomevalonic acid + ATP + 8.1699e-05 holo_prot_P24521 -> (R)-5-diphosphomevalonic acid + ADP in the cytoplasm. phosphomevalonate kinase (No1), encoded by ERG8.
- (R)-5-diphosphomevalonic acid + ATP + 5.6689e-05 holo_prot_P32377 -> ADP + CO2 + isopentenyl diphosphate + phosphate in the cytoplasm. mevalonate pyrophoshate decarboxylase (No1), encoded by MVD1.
- isopentenyl diphosphate + prenyl diphosphate(3-) + 0.00025253 holo_prot_P08524 -> diphosphate + geranyl diphosphate in the cytoplasm. dimethylallyltranstransferase (No1), encoded by ERG20.
- geranyl diphosphate + isopentenyl diphosphate + 0.00025253 holo_prot_P08524 -> farnesyl diphosphate + diphosphate in the cytoplasm. geranyltranstransferase (No1), encoded by ERG20.
- farnesyl diphosphate + isopentenyl diphosphate + 8.4175e-05 holo_prot_Q12051 -> geranylgeranyl diphosphate + diphosphate in the cytoplasm. farnesyltranstransferase (No1), encoded by BTS1.
- isopentenyl diphosphate + 9.2902e-09 holo_prot_P15496 -> prenyl diphosphate(3-) in the cytoplasm. isopentenyl-diphosphate D-isomerase (No1), encoded by IDI1.
- prenyl diphosphate(3-) + 0.0045849 holo_prot_P15496 -> isopentenyl diphosphate in the cytoplasm. isopentenyl-diphosphate D-isomerase (reversible) (No1), encoded by IDI1.
- (R)-mevalonate + CTP + 1.2684e-05 holo_prot_P07277 -> (R)-5-phosphomevalonic acid + CDP + H+ in the cytoplasm. mevalonate kinase (ctp) (No1), encoded by ERG12.
- (R)-mevalonate + GTP + 1.2684e-05 holo_prot_P07277 -> (R)-5-phosphomevalonic acid + GDP + H+ in the cytoplasm. mevalonate kinase (gtp) (No1), encoded by ERG12.
- (R)-mevalonate + UTP + 1.2684e-05 holo_prot_P07277 -> (R)-5-phosphomevalonic acid + H+ + UDP in the cytoplasm. mevalonate kinase (UTP) (No1), encoded by ERG12.
- 6.00603e-06 holo_prot_P12683 + pmet_r_0558 -> (R)-mevalonate + CoA + 2 NADP(+) in the cytoplasm. hydroxymethylglutaryl CoA reductase (No2), encoded by HMG1.
- acetoacetyl-CoA + CoA + 5.5556e-11 holo_prot_P41338 -> 2 acetyl-CoA in the cytoplasm. acetyl-CoA C-acetyltransferase (reversible) (No1), encoded by ERG10.
- 4-hydroxybenzoate + nonaprenyl diphosphate + 0.00021359 holo_prot_P22007 + 0.00021359 holo_prot_P29703 -> diphosphate + 2 H+ + nonaprenyl 4-hydroxybenzoate in the cytoplasm. CAAX farnesyltransferase (No1), encoded by RAM1 and RAM2.
- diphosphate + 2 H+ + nonaprenyl 4-hydroxybenzoate + 0.00021359 holo_prot_P22007 + 0.00021359 holo_prot_P29703 -> 4-hydroxybenzoate + nonaprenyl diphosphate in the cytoplasm. CAAX farnesyltransferase (reversible) (No1), encoded by RAM1 and RAM2.
- farnesyl diphosphate + isopentenyl diphosphate -> pmet_r_0281 in the lipid particle. cis-prenyltransferase step 01 (arm), encoded by RER2 or SRT1.
- 8.4175e-05 holo_prot_P35196 [cytoplasm] + pmet_r_0281 [lipid particle] -> diphosphate [lipid particle] + geranylgeranyl diphosphate [lipid particle]. cis-prenyltransferase step 01 (No1), encoded by RER2.
- geranylgeranyl diphosphate + isopentenyl diphosphate -> pmet_r_0282 in the lipid particle. cis-prenyltransferase step 02 (arm), encoded by RER2 or SRT1.
- 0.00081699 holo_prot_P35196 [cytoplasm] + pmet_r_0282 [lipid particle] -> diphosphate [lipid particle] + pentaprenyl diphosphate [lipid particle]. cis-prenyltransferase step 02 (No1), encoded by RER2.
- isopentenyl diphosphate + pentaprenyl diphosphate -> pmet_r_0283 in the lipid particle. cis-prenyltransferase step 03 (arm), encoded by RER2 or SRT1.
- 0.0075075 holo_prot_P35196 [cytoplasm] + pmet_r_0283 [lipid particle] -> diphosphate [lipid particle] + hexaprenyl diphosphate [lipid particle]. cis-prenyltransferase step 03 (No1), encoded by RER2.
- hexaprenyl diphosphate + isopentenyl diphosphate -> pmet_r_0284 in the lipid particle. cis-prenyltransferase step 04 (arm), encoded by RER2 or SRT1.
- 0.0075075 holo_prot_P35196 [cytoplasm] + pmet_r_0284 [lipid particle] -> diphosphate [lipid particle] + heptaprenyl diphosphate [lipid particle]. cis-prenyltransferase step 04 (No1), encoded by RER2.
- heptaprenyl diphosphate + isopentenyl diphosphate -> pmet_r_0285 in the lipid particle. cis-prenyltransferase step 05 (arm), encoded by RER2 or SRT1.
- 0.0075075 holo_prot_P35196 [cytoplasm] + pmet_r_0285 [lipid particle] -> diphosphate [lipid particle] + octaprenyl diphosphate [lipid particle]. cis-prenyltransferase step 05 (No1), encoded by RER2.
- isopentenyl diphosphate + octaprenyl diphosphate -> pmet_r_0286 in the lipid particle. cis-prenyltransferase step 06 (arm), encoded by RER2 or SRT1.
- 0.0075075 holo_prot_P35196 [cytoplasm] + pmet_r_0286 [lipid particle] -> diphosphate [lipid particle] + nonaprenyl diphosphate [lipid particle]. cis-prenyltransferase step 06 (No1), encoded by RER2.
- isopentenyl diphosphate + nonaprenyl diphosphate -> pmet_r_0287 in the lipid particle. cis-prenyltransferase step 07 (arm), encoded by RER2 or SRT1.
- 0.0075075 holo_prot_P35196 [cytoplasm] + pmet_r_0287 [lipid particle] -> decaprenyl diphosphate [lipid particle] + diphosphate [lipid particle]. cis-prenyltransferase step 07 (No1), encoded by RER2.
- decaprenyl diphosphate + isopentenyl diphosphate -> pmet_r_0288 in the lipid particle. cis-prenyltransferase step 08 (arm), encoded by RER2 or SRT1.
- 0.0075075 holo_prot_P35196 [cytoplasm] + pmet_r_0288 [lipid particle] -> diphosphate [lipid particle] + undecaprenyl diphosphate [lipid particle]. cis-prenyltransferase step 08 (No1), encoded by RER2.
- isopentenyl diphosphate + undecaprenyl diphosphate -> pmet_r_0289 in the lipid particle. cis-prenyltransferase step 09 (arm), encoded by RER2 or SRT1.
- 0.0075075 holo_prot_P35196 [cytoplasm] + pmet_r_0289 [lipid particle] -> diphosphate [lipid particle] + dodecaprenyl diphosphate [lipid particle]. cis-prenyltransferase step 09 (No1), encoded by RER2.
- dodecaprenyl diphosphate + isopentenyl diphosphate -> pmet_r_0290 in the lipid particle. cis-prenyltransferase step 10 (arm), encoded by RER2 or SRT1.
- 0.0075075 holo_prot_P35196 [cytoplasm] + pmet_r_0290 [lipid particle] -> diphosphate [lipid particle] + tridecaprenyl diphosphate [lipid particle]. cis-prenyltransferase step 10 (No1), encoded by RER2.
- isopentenyl diphosphate + tridecaprenyl diphosphate -> pmet_r_0291 in the lipid particle. cis-prenyltransferase step 11 (arm), encoded by RER2 or SRT1.
- 0.0075075 holo_prot_P35196 [cytoplasm] + pmet_r_0291 [lipid particle] -> diphosphate [lipid particle] + tetradecaprenyl diphosphate [lipid particle]. cis-prenyltransferase step 11 (No1), encoded by RER2.
- isopentenyl diphosphate + tetradecaprenyl diphosphate -> pmet_r_0292 in the lipid particle. cis-prenyltransferase step 12 (arm), encoded by RER2 or SRT1.
- 0.0075075 holo_prot_P35196 [cytoplasm] + pmet_r_0292 [lipid particle] -> diphosphate [lipid particle] + pentadecaprenyl diphosphate [lipid particle]. cis-prenyltransferase step 12 (No1), encoded by RER2.
- isopentenyl diphosphate + pentadecaprenyl diphosphate -> pmet_r_0293 in the lipid particle. cis-prenyltransferase step 13 (arm), encoded by RER2 or SRT1.
- 0.0075075 holo_prot_P35196 [cytoplasm] + pmet_r_0293 [lipid particle] -> diphosphate [lipid particle] + hexadecaprenyl diphosphate [lipid particle]. cis-prenyltransferase step 13 (No1), encoded by RER2.
- hexadecaprenyl diphosphate + isopentenyl diphosphate -> pmet_r_0294 in the lipid particle. cis-prenyltransferase step 14 (arm), encoded by RER2 or SRT1.
- 0.0075075 holo_prot_P35196 [cytoplasm] + pmet_r_0294 [lipid particle] -> diphosphate [lipid particle] + heptadecaprenyl diphosphate [lipid particle]. cis-prenyltransferase step 14 (No1), encoded by RER2.
- heptadecaprenyl diphosphate + isopentenyl diphosphate -> pmet_r_0295 in the lipid particle. cis-prenyltransferase step 15 (arm), encoded by RER2 or SRT1.
- 0.0075075 holo_prot_P35196 [cytoplasm] + pmet_r_0295 [lipid particle] -> diphosphate [lipid particle] + octadecaprenyl diphosphate [lipid particle]. cis-prenyltransferase step 15 (No1), encoded by RER2.
- isopentenyl diphosphate + octadecaprenyl diphosphate -> pmet_r_0296 in the lipid particle. cis-prenyltransferase step 16 (arm), encoded by RER2 or SRT1.
- 0.0075075 holo_prot_P35196 [cytoplasm] + pmet_r_0296 [lipid particle] -> diphosphate [lipid particle] + nonadecaprenyl diphosphate [lipid particle]. cis-prenyltransferase step 16 (No1), encoded by RER2.
- isopentenyl diphosphate + nonadecaprenyl diphosphate -> pmet_r_0297 in the lipid particle. cis-prenyltransferase step 17 (arm), encoded by RER2 or SRT1.
- 0.0075075 holo_prot_P35196 [cytoplasm] + pmet_r_0297 [lipid particle] -> diphosphate [lipid particle] + icosaprenyl diphosphate [lipid particle]. cis-prenyltransferase step 17 (No1), encoded by RER2.
- icosaprenyl diphosphate + isopentenyl diphosphate -> pmet_r_0298 in the lipid particle. cis-prenyltransferase step 18 (arm), encoded by RER2 or SRT1.
- 0.0075075 holo_prot_P35196 [cytoplasm] + pmet_r_0298 [lipid particle] -> diphosphate [lipid particle] + henicosaprenyl diphosphate [lipid particle]. cis-prenyltransferase step 18 (No1), encoded by RER2.
- henicosaprenyl diphosphate + isopentenyl diphosphate -> pmet_r_0299 in the lipid particle. cis-prenyltransferase step 19 (arm), encoded by RER2 or SRT1.
- 0.0075075 holo_prot_P35196 [cytoplasm] + pmet_r_0299 [lipid particle] -> diphosphate [lipid particle] + docosaprenyl diphosphate [lipid particle]. cis-prenyltransferase step 19 (No1), encoded by RER2.
- 0.0075075 holo_prot_Q03175 [cytoplasm] + pmet_r_0299 [lipid particle] -> diphosphate [lipid particle] + docosaprenyl diphosphate [lipid particle]. cis-prenyltransferase step 19 (No2), encoded by SRT1.
- 0.0075075 holo_prot_Q03175 [cytoplasm] + pmet_r_0298 [lipid particle] -> diphosphate [lipid particle] + henicosaprenyl diphosphate [lipid particle]. cis-prenyltransferase step 18 (No2), encoded by SRT1.
- 0.0075075 holo_prot_Q03175 [cytoplasm] + pmet_r_0297 [lipid particle] -> diphosphate [lipid particle] + icosaprenyl diphosphate [lipid particle]. cis-prenyltransferase step 17 (No2), encoded by SRT1.
- 0.0075075 holo_prot_Q03175 [cytoplasm] + pmet_r_0296 [lipid particle] -> diphosphate [lipid particle] + nonadecaprenyl diphosphate [lipid particle]. cis-prenyltransferase step 16 (No2), encoded by SRT1.
- diphosphate + octadecaprenyl diphosphate -> pmet_r_0295_REV in the lipid particle. cis-prenyltransferase step 15 (reversible) (arm), encoded by RER2 or SRT1.
- 8.4175e-05 holo_prot_P35196 [cytoplasm] + pmet_r_0295_REV [lipid particle] -> heptadecaprenyl diphosphate [lipid particle] + isopentenyl diphosphate [lipid particle]. cis-prenyltransferase step 15 (reversible) (No1), encoded by RER2.
- diphosphate + heptadecaprenyl diphosphate -> pmet_r_0294_REV in the lipid particle. cis-prenyltransferase step 14 (reversible) (arm), encoded by RER2 or SRT1.
- 8.4175e-05 holo_prot_P35196 [cytoplasm] + pmet_r_0294_REV [lipid particle] -> hexadecaprenyl diphosphate [lipid particle] + isopentenyl diphosphate [lipid particle]. cis-prenyltransferase step 14 (reversible) (No1), encoded by RER2.
- 8.4175e-05 holo_prot_Q03175 [cytoplasm] + pmet_r_0294_REV [lipid particle] -> hexadecaprenyl diphosphate [lipid particle] + isopentenyl diphosphate [lipid particle]. cis-prenyltransferase step 14 (reversible) (No2), encoded by SRT1.
- 8.4175e-05 holo_prot_Q03175 [cytoplasm] + pmet_r_0295_REV [lipid particle] -> heptadecaprenyl diphosphate [lipid particle] + isopentenyl diphosphate [lipid particle]. cis-prenyltransferase step 15 (reversible) (No2), encoded by SRT1.
- 0.0075075 holo_prot_Q03175 [cytoplasm] + pmet_r_0295 [lipid particle] -> diphosphate [lipid particle] + octadecaprenyl diphosphate [lipid particle]. cis-prenyltransferase step 15 (No2), encoded by SRT1.
- 0.0075075 holo_prot_Q03175 [cytoplasm] + pmet_r_0294 [lipid particle] -> diphosphate [lipid particle] + heptadecaprenyl diphosphate [lipid particle]. cis-prenyltransferase step 14 (No2), encoded by SRT1.
- 0.0075075 holo_prot_Q03175 [cytoplasm] + pmet_r_0293 [lipid particle] -> diphosphate [lipid particle] + hexadecaprenyl diphosphate [lipid particle]. cis-prenyltransferase step 13 (No2), encoded by SRT1.
- 0.0075075 holo_prot_Q03175 [cytoplasm] + pmet_r_0292 [lipid particle] -> diphosphate [lipid particle] + pentadecaprenyl diphosphate [lipid particle]. cis-prenyltransferase step 12 (No2), encoded by SRT1.
- 0.0075075 holo_prot_Q03175 [cytoplasm] + pmet_r_0291 [lipid particle] -> diphosphate [lipid particle] + tetradecaprenyl diphosphate [lipid particle]. cis-prenyltransferase step 11 (No2), encoded by SRT1.
- 0.0075075 holo_prot_Q03175 [cytoplasm] + pmet_r_0290 [lipid particle] -> diphosphate [lipid particle] + tridecaprenyl diphosphate [lipid particle]. cis-prenyltransferase step 10 (No2), encoded by SRT1.
- 0.0075075 holo_prot_Q03175 [cytoplasm] + pmet_r_0289 [lipid particle] -> diphosphate [lipid particle] + dodecaprenyl diphosphate [lipid particle]. cis-prenyltransferase step 09 (No2), encoded by SRT1.
- 0.0075075 holo_prot_Q03175 [cytoplasm] + pmet_r_0288 [lipid particle] -> diphosphate [lipid particle] + undecaprenyl diphosphate [lipid particle]. cis-prenyltransferase step 08 (No2), encoded by SRT1.
- 0.0075075 holo_prot_Q03175 [cytoplasm] + pmet_r_0287 [lipid particle] -> decaprenyl diphosphate [lipid particle] + diphosphate [lipid particle]. cis-prenyltransferase step 07 (No2), encoded by SRT1.
- 0.0075075 holo_prot_Q03175 [cytoplasm] + pmet_r_0286 [lipid particle] -> diphosphate [lipid particle] + nonaprenyl diphosphate [lipid particle]. cis-prenyltransferase step 06 (No2), encoded by SRT1.
- 0.0075075 holo_prot_Q03175 [cytoplasm] + pmet_r_0285 [lipid particle] -> diphosphate [lipid particle] + octaprenyl diphosphate [lipid particle]. cis-prenyltransferase step 05 (No2), encoded by SRT1.
- 0.0075075 holo_prot_Q03175 [cytoplasm] + pmet_r_0284 [lipid particle] -> diphosphate [lipid particle] + heptaprenyl diphosphate [lipid particle]. cis-prenyltransferase step 04 (No2), encoded by SRT1.
- 0.0075075 holo_prot_Q03175 [cytoplasm] + pmet_r_0283 [lipid particle] -> diphosphate [lipid particle] + hexaprenyl diphosphate [lipid particle]. cis-prenyltransferase step 03 (No2), encoded by SRT1.
- 0.00081699 holo_prot_Q03175 [cytoplasm] + pmet_r_0282 [lipid particle] -> diphosphate [lipid particle] + pentaprenyl diphosphate [lipid particle]. cis-prenyltransferase step 02 (No2), encoded by SRT1.
- 8.4175e-05 holo_prot_Q03175 [cytoplasm] + pmet_r_0281 [lipid particle] -> diphosphate [lipid particle] + geranylgeranyl diphosphate [lipid particle]. cis-prenyltransferase step 01 (No2), encoded by SRT1.

Genes: ERG10, RAM1, RAM2, RER2, SRT1, ERG20, BTS1, HMG2, HMG1, ERG13, IDI1, ERG12, MVD1, ERG8, COQ1